EMBL GEMs Nitrosomonas aestuarii Nm69: Cell Envelope Biosynthesis
Organism: Nitrosomonas aestuarii Nm69
113 reactions and 35 genes.
The model file names no subsystems; reactions are grouped by the subsystem or pathway that their identifiers have in BiGG, VMH, KEGG or MetaCyc, so a group may be only a fragment of its pathway.

1. 3-oxoacyl-[acyl-carrier-protein] reductase (n-C4:0), EC 1.1.1.100
   Acetoacetyl-ACP + H+ + Nicotinamide adenine dinucleotide phosphate - reduced <-> (3R)-3-Hydroxyacyl-[acyl-carrier protein] + Nicotinamide adenine dinucleotide phosphate  (cytosol)
   Genes: WP_090702728.1

2. 3-hydroxyacyl-[acyl-carrier-protein] dehydratase (n-C4:0), EC 4.2.1.58
   (3R)-3-Hydroxyacyl-[acyl-carrier protein] -> But-2-enoyl-[acyl-carrier protein] + H2O  (cytosol)
   Genes: WP_090696274.1

3. Enoyl-[acyl-carrier-protein] reductase (NADH) (n-C4:0), EC 2.3.1.-
   But-2-enoyl-[acyl-carrier protein] + H+ + Nicotinamide adenine dinucleotide - reduced -> Butyryl-ACP (n-C4:0ACP) + Nicotinamide adenine dinucleotide  (cytosol)
   Genes: WP_090702011.1

4. 3-oxoacyl-[acyl-carrier-protein] synthase (n-C6:0), EC 2.3.1.86
   Butyryl-ACP (n-C4:0ACP) + H+ + Malonyl-[acyl-carrier protein] -> 3-Oxohexanoyl-[acyl-carrier protein] + Acyl carrier protein + CO2  (cytosol)
   Genes: WP_090702724.1 or WP_090702733.1

5. 3-oxoacyl-[acyl-carrier-protein] reductase (n-C6:0), EC 2.3.1.86
   3-Oxohexanoyl-[acyl-carrier protein] + H+ + Nicotinamide adenine dinucleotide phosphate - reduced <-> (R)-3-Hydroxyhexanoyl-[acyl-carrier protein] + Nicotinamide adenine dinucleotide phosphate  (cytosol)
   Genes: WP_090702728.1

6. 3-hydroxyacyl-[acyl-carrier-protein] dehydratase (n-C6:0), EC 4.2.1.59
   (R)-3-Hydroxyhexanoyl-[acyl-carrier protein] -> H2O + Trans-Hex-2-enoyl-[acyl-carrier protein]  (cytosol)
   Genes: WP_090696274.1

7. Enoyl-[acyl-carrier-protein] reductase (NADH) (n-C6:0), EC 2.3.1.-
   H+ + Nicotinamide adenine dinucleotide - reduced + Trans-Hex-2-enoyl-[acyl-carrier protein] -> Hexanoyl-ACP (n-C6:0ACP) + Nicotinamide adenine dinucleotide  (cytosol)
   Genes: WP_090702011.1

8. 3-oxoacyl-[acyl-carrier-protein] synthase (n-C8:0), EC 2.3.1.86
   H+ + Hexanoyl-ACP (n-C6:0ACP) + Malonyl-[acyl-carrier protein] -> 3-Oxooctanoyl-[acyl-carrier protein] + Acyl carrier protein + CO2  (cytosol)
   Genes: WP_090702724.1 or WP_090702733.1

9. 3-oxoacyl-[acyl-carrier-protein] reductase (n-C8:0), EC 2.3.1.86
   3-Oxooctanoyl-[acyl-carrier protein] + H+ + Nicotinamide adenine dinucleotide phosphate - reduced <-> (R)-3-Hydroxyoctanoyl-[acyl-carrier protein] + Nicotinamide adenine dinucleotide phosphate  (cytosol)
   Genes: WP_090702728.1

10. 3-hydroxyacyl-[acyl-carrier-protein] dehydratase (n-C8:0), EC 4.2.1.59
   (R)-3-Hydroxyoctanoyl-[acyl-carrier protein] -> H2O + Trans-Oct-2-enoyl-[acyl-carrier protein]  (cytosol)
   Genes: WP_090696274.1

11. Enoyl-[acyl-carrier-protein] reductase (NADH) (n-C8:0), EC 2.3.1.-
   H+ + Nicotinamide adenine dinucleotide - reduced + Trans-Oct-2-enoyl-[acyl-carrier protein] -> Nicotinamide adenine dinucleotide + Octanoyl-ACP (n-C8:0ACP)  (cytosol)
   Genes: WP_090702011.1

12. 3-oxoacyl-[acyl-carrier-protein] synthase (n-C10:0), EC 2.3.1.86
   H+ + Malonyl-[acyl-carrier protein] + Octanoyl-ACP (n-C8:0ACP) -> 3-Oxodecanoyl-[acyl-carrier protein] + Acyl carrier protein + CO2  (cytosol)
   Genes: WP_090702724.1 or WP_090702733.1

13. 3-oxoacyl-[acyl-carrier-protein] reductase (n-C10:0), EC 2.3.1.86
   3-Oxodecanoyl-[acyl-carrier protein] + H+ + Nicotinamide adenine dinucleotide phosphate - reduced <-> (R)-3-Hydroxydecanoyl-[acyl-carrier protein] + Nicotinamide adenine dinucleotide phosphate  (cytosol)
   Genes: WP_090702728.1

14. 3-hydroxyacyl-[acyl-carrier-protein] dehydratase (n-C10:0), EC 4.2.1.59
   (R)-3-Hydroxydecanoyl-[acyl-carrier protein] -> H2O + Trans-Dec-2-enoyl-[acyl-carrier protein]  (cytosol)
   Genes: WP_090696274.1

15. Enoyl-[acyl-carrier-protein] reductase (NADH) (n-C10:0), EC 2.3.1.-
   H+ + Nicotinamide adenine dinucleotide - reduced + Trans-Dec-2-enoyl-[acyl-carrier protein] -> Decanoyl-ACP (n-C10:0ACP) + Nicotinamide adenine dinucleotide  (cytosol)
   Genes: WP_090702011.1

16. 3-oxoacyl-[acyl-carrier-protein] synthase (n-C12:0), EC 2.3.1.86
   Decanoyl-ACP (n-C10:0ACP) + H+ + Malonyl-[acyl-carrier protein] -> 3-Oxododecanoyl-[acyl-carrier protein] + Acyl carrier protein + CO2  (cytosol)
   Genes: WP_090702724.1 or WP_090702733.1

17. 3-oxoacyl-[acyl-carrier-protein] reductase (n-C12:0), EC 2.3.1.86
   3-Oxododecanoyl-[acyl-carrier protein] + H+ + Nicotinamide adenine dinucleotide phosphate - reduced <-> (R)-3-Hydroxydodecanoyl-[acyl-carrier protein] + Nicotinamide adenine dinucleotide phosphate  (cytosol)
   Genes: WP_090702728.1

18. 3-hydroxyacyl-[acyl-carrier-protein] dehydratase (n-C12:0), EC 4.2.1.59
   (R)-3-Hydroxydodecanoyl-[acyl-carrier protein] -> H2O + Trans-Dodec-2-enoyl-[acyl-carrier protein]  (cytosol)
   Genes: WP_090696274.1

19. Enoyl-[acyl-carrier-protein] reductase (NADH) (n-C12:0), EC 2.3.1.-
   H+ + Nicotinamide adenine dinucleotide - reduced + Trans-Dodec-2-enoyl-[acyl-carrier protein] -> Dodecanoyl-ACP (n-C12:0ACP) + Nicotinamide adenine dinucleotide  (cytosol)
   Genes: WP_090702011.1

20. 3-oxoacyl-[acyl-carrier-protein] synthase (n-C14:0), EC 2.3.1.86
   Dodecanoyl-ACP (n-C12:0ACP) + H+ + Malonyl-[acyl-carrier protein] -> 3-Oxotetradecanoyl-[acyl-carrier protein] + Acyl carrier protein + CO2  (cytosol)
   Genes: WP_090702724.1 or WP_090702733.1

21. 3-oxoacyl-[acyl-carrier-protein] reductase (n-C14:0), EC 2.3.1.86
   3-Oxotetradecanoyl-[acyl-carrier protein] + H+ + Nicotinamide adenine dinucleotide phosphate - reduced <-> (R)-3-Hydroxytetradecanoyl-[acyl-carrier protein] + Nicotinamide adenine dinucleotide phosphate  (cytosol)
   Genes: WP_090702728.1

22. 3-hydroxyacyl-[acyl-carrier-protein] dehydratase (n-C14:0), EC 4.2.1.59
   (R)-3-Hydroxytetradecanoyl-[acyl-carrier protein] -> H2O + Trans-Tetradec-2-enoyl-[acyl-carrier protein]  (cytosol)
   Genes: WP_090696274.1

23. Enoyl-[acyl-carrier-protein] reductase (NADH) (n-C14:0), EC 2.3.1.-
   H+ + Nicotinamide adenine dinucleotide - reduced + Trans-Tetradec-2-enoyl-[acyl-carrier protein] -> Myristoyl-ACP (n-C14:0ACP) + Nicotinamide adenine dinucleotide  (cytosol)
   Genes: WP_090702011.1

24. 3-oxoacyl-[acyl-carrier-protein] synthase (n-C16:0), EC 2.3.1.86
   H+ + Malonyl-[acyl-carrier protein] + Myristoyl-ACP (n-C14:0ACP) -> 3-Oxohexadecanoyl-[acyl-carrier protein] + Acyl carrier protein + CO2  (cytosol)
   Genes: WP_090702724.1 or WP_090702733.1

25. 3-oxoacyl-[acyl-carrier-protein] reductase (n-C16:0), EC 2.3.1.86
   3-Oxohexadecanoyl-[acyl-carrier protein] + H+ + Nicotinamide adenine dinucleotide phosphate - reduced <-> R-3-hydroxypalmitoyl-[acyl-carrier protein] + Nicotinamide adenine dinucleotide phosphate  (cytosol)
   Genes: WP_090702728.1

26. 3-hydroxyacyl-[acyl-carrier-protein] dehydratase (n-C16:0), EC 4.2.1.59
   R-3-hydroxypalmitoyl-[acyl-carrier protein] -> H2O + Trans-Hexadec-2-enoyl-[acyl-carrier protein]  (cytosol)
   Genes: WP_090696274.1

27. Enoyl-[acyl-carrier-protein] reductase (NADH) (n-C16:0), EC 1.3.1.9
   H+ + Nicotinamide adenine dinucleotide - reduced + Trans-Hexadec-2-enoyl-[acyl-carrier protein] -> Nicotinamide adenine dinucleotide + Palmitoyl-ACP (n-C16:0ACP)  (cytosol)
   Genes: WP_090702011.1

28. 3-oxoacyl-[acyl-carrier-protein] synthase (n-C18:0), EC 2.3.1.41
   H+ + Malonyl-[acyl-carrier protein] + Palmitoyl-ACP (n-C16:0ACP) -> 3-Oxooctadecanoyl-[acyl-carrier protein] + Acyl carrier protein + CO2  (cytosol)
   Genes: WP_090702724.1 or WP_090702733.1

29. 3-oxoacyl-[acyl-carrier-protein] reductase (n-C18:0), EC 1.1.1.100
   3-Oxooctadecanoyl-[acyl-carrier protein] + H+ + Nicotinamide adenine dinucleotide phosphate - reduced <-> (R)-3-Hydroxyoctadecanoyl-[acyl-carrier protein] + Nicotinamide adenine dinucleotide phosphate  (cytosol)
   Genes: WP_090702728.1

30. 3-hydroxyacyl-[acyl-carrier-protein] dehydratase (n-C18:0), EC 4.2.1.61
   (R)-3-Hydroxyoctadecanoyl-[acyl-carrier protein] -> H2O + Trans-octadec-2-enoyl-[acyl-carrier protein]  (cytosol)
   Genes: WP_090696274.1

31. Enoyl-[acyl-carrier-protein] reductase (NADH) (n-C18:0), EC 1.3.1.9
   H+ + Nicotinamide adenine dinucleotide - reduced + Trans-octadec-2-enoyl-[acyl-carrier protein] -> Nicotinamide adenine dinucleotide + Octadecanoyl-ACP (n-C18:0ACP)  (cytosol)
   Genes: WP_090702011.1

32. Enoyl-[acyl-carrier-protein] reductase (NADPH) (n-C18:0), EC 1.3.1.10
   H+ + Nicotinamide adenine dinucleotide phosphate - reduced + Trans-octadec-2-enoyl-[acyl-carrier protein] -> Nicotinamide adenine dinucleotide phosphate + Octadecanoyl-ACP (n-C18:0ACP)  (cytosol)
   Genes: WP_090702011.1

33. Acyl-[acyl-carrier-protein] synthetase (n-C14:0), EC 6.2.1.20
   Acyl carrier protein + ATP + Tetradecanoate (n-C14:0) -> AMP + Myristoyl-ACP (n-C14:0ACP) + Diphosphate  (cytosol)
   Genes: WP_090696694.1 or (WP_090696694.1 and WP_090702731.1)

34. Acyl-[acyl-carrier-protein] synthetase  (n-C14:1), EC 6.2.1.20
   Acyl carrier protein + ATP + Tetradecenoate (n-C14:1) -> AMP + Diphosphate + Cis-tetradec-7-enoyl-[acyl-carrier protein] (n-C14:1)  (cytosol)
   Genes: WP_090696694.1 or (WP_090696694.1 and WP_090702731.1)

35. 3-oxoacyl-[acyl-carrier-protein] synthase (n-C16:1), EC 2.3.1.41
   H+ + Malonyl-[acyl-carrier protein] + Cis-tetradec-7-enoyl-[acyl-carrier protein] (n-C14:1) -> 3-oxo-cis-palm-9-eoyl-[acyl-carrier protein] + Acyl carrier protein + CO2  (cytosol)
   Genes: WP_090702724.1 or WP_090702733.1

36. 3-oxoacyl-[acyl-carrier-protein] reductase (n-C16:1), EC 1.1.1.100
   3-oxo-cis-palm-9-eoyl-[acyl-carrier protein] + H+ + Nicotinamide adenine dinucleotide phosphate - reduced -> (R)-3-hydroxy-cis-palm-9-eoyl-[acyl-carrier protein] + Nicotinamide adenine dinucleotide phosphate  (cytosol)
   Genes: WP_090702728.1

37. 3-hydroxyacyl-[acyl-carrier-protein] dehydratase (n-C16:1), EC 4.2.1.61
   (R)-3-hydroxy-cis-palm-9-eoyl-[acyl-carrier protein] -> H2O + Trans-3-cis-9-palmitoleoyl-[acyl-carrier protein]  (cytosol)
   Genes: WP_090696274.1

38. Enoyl-[acyl-carrier-protein] reductase (NADH) (n-C16:1), EC 1.3.1.9
   H+ + Nicotinamide adenine dinucleotide - reduced + Trans-3-cis-9-palmitoleoyl-[acyl-carrier protein] -> Cis-hexadec-9-enoyl-[acyl-carrier protein] (n-C16:1) + Nicotinamide adenine dinucleotide  (cytosol)
   Genes: WP_090702011.1

39. 3-oxoacyl-[acyl-carrier-protein] synthase (n-C18:1), EC 2.3.1.179
   H+ + Cis-hexadec-9-enoyl-[acyl-carrier protein] (n-C16:1) + Malonyl-[acyl-carrier protein] -> 3-oxo-cis-vacc-11-enoyl-[acyl-carrier protein] + Acyl carrier protein + CO2  (cytosol)
   Genes: WP_090702724.1 or WP_090702733.1

40. 3-oxoacyl-[acyl-carrier-protein] reductase (n-C18:1), EC 1.1.1.100
   3-oxo-cis-vacc-11-enoyl-[acyl-carrier protein] + H+ + Nicotinamide adenine dinucleotide phosphate - reduced -> (R)-3-hydroxy-cis-vacc-11-enoyl-[acyl-carrier protein] + Nicotinamide adenine dinucleotide phosphate  (cytosol)
   Genes: WP_090702728.1

41. 3-hydroxyacyl-[acyl-carrier-protein] dehydratase (n-C18:1), EC 4.2.1.61
   (R)-3-hydroxy-cis-vacc-11-enoyl-[acyl-carrier protein] -> H2O + Trans-3-cis-11-vacceoyl-[acyl-carrier protein]  (cytosol)
   Genes: WP_090696274.1

42. Enoyl-[acyl-carrier-protein] reductase (NADH) (n-C18:1), EC 1.3.1.9
   H+ + Nicotinamide adenine dinucleotide - reduced + Trans-3-cis-11-vacceoyl-[acyl-carrier protein] -> Nicotinamide adenine dinucleotide + Cis-octadec-11-enoyl-[acyl-carrier protein] (n-C18:1)  (cytosol)
   Genes: WP_090702011.1

43. Enoyl-[acyl-carrier-protein] reductase (NADPH) (n-C18:1), EC 1.3.1.10
   H+ + Nicotinamide adenine dinucleotide phosphate - reduced + Trans-3-cis-11-vacceoyl-[acyl-carrier protein] -> Nicotinamide adenine dinucleotide phosphate + Cis-octadec-11-enoyl-[acyl-carrier protein] (n-C18:1)  (cytosol)
   Genes: WP_090702011.1

44. Acyl-[acyl-carrier-protein] synthetase  (n-C16:0), EC 6.2.1.20
   Acyl carrier protein + ATP + Hexadecanoate (n-C16:0) -> AMP + Palmitoyl-ACP (n-C16:0ACP) + Diphosphate  (cytosol)
   Genes: WP_090696694.1 or (WP_090696694.1 and WP_090702731.1)

45. Acyl-[acyl-carrier-protein] synthetase  (n-C16:1)
   Acyl carrier protein + ATP + Hexadecenoate (n-C16:1) -> AMP + Cis-hexadec-9-enoyl-[acyl-carrier protein] (n-C16:1) + Diphosphate  (cytosol)
   Genes: WP_090696694.1 or (WP_090696694.1 and WP_090702731.1)

46. Acyl-[acyl-carrier-protein] synthetase  (n-C18:1)
   Acyl carrier protein + ATP + Octadecenoate (n-C18:1) -> AMP + Cis-octadec-11-enoyl-[acyl-carrier protein] (n-C18:1) + Diphosphate  (cytosol)
   Genes: WP_090696694.1 or (WP_090696694.1 and WP_090702731.1)

47. Acyl-[acyl-carrier-protein] synthetase  (n-C18:0), EC 6.2.1.20
   Acyl carrier protein + ATP + Octadecanoate (n-C18:0) -> AMP + Octadecanoyl-ACP (n-C18:0ACP) + Diphosphate  (cytosol)
   Genes: WP_090696694.1 and WP_090702731.1

48. Acyl-[acyl-carrier-protein] synthetase  (n-C12:0), EC 6.2.1.
   Acyl carrier protein + ATP + Dodecanoate (n-C12:0) -> AMP + Dodecanoyl-ACP (n-C12:0ACP) + Diphosphate  (cytosol)
   Genes: WP_090696694.1 and WP_090702731.1

49. Acyl-[acyl-carrier-protein] synthetase  (n-C8:0), EC 6.2.1.
   Acyl carrier protein + ATP + Octanoate (n-C8:0) -> AMP + Octanoyl-ACP (n-C8:0ACP) + Diphosphate  (cytosol)
   Genes: WP_090696694.1 and WP_090702731.1

50. Enoyl-[acyl-carrier-protein] reductase (NADPH) (n-C16:1), EC 1.3.1.10
   H+ + Nicotinamide adenine dinucleotide phosphate - reduced + Trans-3-cis-9-palmitoleoyl-[acyl-carrier protein] -> Cis-hexadec-9-enoyl-[acyl-carrier protein] (n-C16:1) + Nicotinamide adenine dinucleotide phosphate  (cytosol)
   Genes: WP_090702011.1

51. Enoyl-[acyl-carrier-protein] reductase (NADPH) (n-C16:0), EC 1.3.1.10
   H+ + Nicotinamide adenine dinucleotide phosphate - reduced + Trans-Hexadec-2-enoyl-[acyl-carrier protein] -> Nicotinamide adenine dinucleotide phosphate + Palmitoyl-ACP (n-C16:0ACP)  (cytosol)
   Genes: WP_090702011.1

52. Enoyl-[acyl-carrier-protein] reductase (NADPH) (n-C14:0), EC 2.3.1.86
   H+ + Nicotinamide adenine dinucleotide phosphate - reduced + Trans-Tetradec-2-enoyl-[acyl-carrier protein] -> Myristoyl-ACP (n-C14:0ACP) + Nicotinamide adenine dinucleotide phosphate  (cytosol)
   Genes: WP_090702011.1

53. Enoyl-[acyl-carrier-protein] reductase (NADPH) (n-C12:0), EC 2.3.1.86
   H+ + Nicotinamide adenine dinucleotide phosphate - reduced + Trans-Dodec-2-enoyl-[acyl-carrier protein] -> Dodecanoyl-ACP (n-C12:0ACP) + Nicotinamide adenine dinucleotide phosphate  (cytosol)
   Genes: WP_090702011.1

54. Enoyl-[acyl-carrier-protein] reductase (NADPH) (n-C10:0), EC 2.3.1.86
   H+ + Nicotinamide adenine dinucleotide phosphate - reduced + Trans-Dec-2-enoyl-[acyl-carrier protein] -> Decanoyl-ACP (n-C10:0ACP) + Nicotinamide adenine dinucleotide phosphate  (cytosol)
   Genes: WP_090702011.1

55. Trans-2-decenoyl-ACP isomerase
   Trans-Dec-2-enoyl-[acyl-carrier protein] <-> Cis-dec-3-enoyl-[acyl-carrier protein] (n-C10:1)  (cytosol)
   Genes: WP_090696274.1

56. 3-oxoacyl-[acyl-carrier-protein] synthase (n-C12:1), EC 2.3.1.41
   Cis-dec-3-enoyl-[acyl-carrier protein] (n-C10:1) + H+ + Malonyl-[acyl-carrier protein] -> 3-oxo-cis-dodec-5-enoyl-[acyl-carrier protein] + Acyl carrier protein + CO2  (cytosol)
   Genes: WP_090702724.1 or WP_090702733.1

57. 3-oxoacyl-[acyl-carrier-protein] reductase (n-C12:1), EC 1.1.1.100
   3-oxo-cis-dodec-5-enoyl-[acyl-carrier protein] + H+ + Nicotinamide adenine dinucleotide phosphate - reduced -> (R)-3-hydroxy-cis-dodec-5-enoyl-[acyl-carrier protein] + Nicotinamide adenine dinucleotide phosphate  (cytosol)
   Genes: WP_090702728.1

58. 3-hydroxyacyl-[acyl-carrier-protein] dehydratase (n-C12:1), EC 4.2.1.61
   (R)-3-hydroxy-cis-dodec-5-enoyl-[acyl-carrier protein] -> H2O + Trans-3-cis-5-dodecenoyl-[acyl-carrier protein]  (cytosol)
   Genes: WP_090696274.1

59. Enoyl-[acyl-carrier-protein] reductase (NADH) (n-C12:1), EC 1.3.1.9
   H+ + Nicotinamide adenine dinucleotide - reduced + Trans-3-cis-5-dodecenoyl-[acyl-carrier protein] -> Cis-dodec-5-enoyl-[acyl-carrier protein] (n-C12:1) + Nicotinamide adenine dinucleotide  (cytosol)
   Genes: WP_090702011.1

60. 3-oxoacyl-[acyl-carrier-protein] synthase (n-C14:1), EC 2.3.1.41
   Cis-dodec-5-enoyl-[acyl-carrier protein] (n-C12:1) + H+ + Malonyl-[acyl-carrier protein] -> 3-oxo-cis-myristol-7-eoyl-[acyl-carrier protein] + Acyl carrier protein + CO2  (cytosol)
   Genes: WP_090702724.1 or WP_090702733.1

61. 3-oxoacyl-[acyl-carrier-protein] reductase (n-C14:1), EC 1.1.1.100
   3-oxo-cis-myristol-7-eoyl-[acyl-carrier protein] + H+ + Nicotinamide adenine dinucleotide phosphate - reduced -> (R)-3-hydroxy-cis-myristol-7-eoyl-[acyl-carrier protein] + Nicotinamide adenine dinucleotide phosphate  (cytosol)
   Genes: WP_090702728.1

62. 3-hydroxyacyl-[acyl-carrier-protein] dehydratase (n-C14:1), EC 4.2.1.61
   (R)-3-hydroxy-cis-myristol-7-eoyl-[acyl-carrier protein] -> H2O + Trans-3-cis-7-myristoleoyl-[acyl-carrier protein]  (cytosol)
   Genes: WP_090696274.1

63. Enoyl-[acyl-carrier-protein] reductase (NADH) (n-C14:1), EC 1.3.1.9
   H+ + Nicotinamide adenine dinucleotide - reduced + Trans-3-cis-7-myristoleoyl-[acyl-carrier protein] -> Nicotinamide adenine dinucleotide + Cis-tetradec-7-enoyl-[acyl-carrier protein] (n-C14:1)  (cytosol)
   Genes: WP_090702011.1

64. Enoyl-[acyl-carrier-protein] reductase (NADPH) (n-C14:1), EC 1.3.1.10
   H+ + Nicotinamide adenine dinucleotide phosphate - reduced + Trans-3-cis-7-myristoleoyl-[acyl-carrier protein] -> Nicotinamide adenine dinucleotide phosphate + Cis-tetradec-7-enoyl-[acyl-carrier protein] (n-C14:1)  (cytosol)
   Genes: WP_090702011.1

65. Enoyl-[acyl-carrier-protein] reductase (NADPH) (n-C12:1), EC 1.3.1.10
   H+ + Nicotinamide adenine dinucleotide phosphate - reduced + Trans-3-cis-5-dodecenoyl-[acyl-carrier protein] -> Cis-dodec-5-enoyl-[acyl-carrier protein] (n-C12:1) + Nicotinamide adenine dinucleotide phosphate  (cytosol)
   Genes: WP_090702011.1

66. Enoyl-[acyl-carrier-protein] reductase (NADPH) (n-C8:0), EC 2.3.1.86
   H+ + Nicotinamide adenine dinucleotide phosphate - reduced + Trans-Oct-2-enoyl-[acyl-carrier protein] -> Nicotinamide adenine dinucleotide phosphate + Octanoyl-ACP (n-C8:0ACP)  (cytosol)
   Genes: WP_090702011.1

67. Enoyl-[acyl-carrier-protein] reductase (NADPH) (n-C6:0), EC 2.3.1.86
   H+ + Nicotinamide adenine dinucleotide phosphate - reduced + Trans-Hex-2-enoyl-[acyl-carrier protein] -> Hexanoyl-ACP (n-C6:0ACP) + Nicotinamide adenine dinucleotide phosphate  (cytosol)
   Genes: WP_090702011.1

68. Enoyl-[acyl-carrier-protein] reductase (NADPH) (n-C4:0), EC 2.3.1.86
   But-2-enoyl-[acyl-carrier protein] + H+ + Nicotinamide adenine dinucleotide phosphate - reduced -> Butyryl-ACP (n-C4:0ACP) + Nicotinamide adenine dinucleotide phosphate  (cytosol)
   Genes: WP_090702011.1

69. D-alanine-D-alanine ligase (reversible), EC 6.3.2.4
   2 D-Alanine + ATP <-> ADP + D-Alanyl-D-alanine + H+ + Phosphate  (cytosol)
   Genes: WP_090697688.1

70. UDP-N-acetylmuramoyl-L-alanyl-D-glutamyl-meso-2,6-diaminopimeloyl-D-alanyl-D-alanine synthetase, EC 6.3.2.10
   D-Alanyl-D-alanine + ATP + UDP-N-acetylmuramoyl-L-alanyl-D-gamma-glutamyl-meso-2,6-diaminopimelate -> ADP + H+ + Phosphate + UDP-N-acetylmuramoyl-L-alanyl-D-glutamyl-meso-2,6-diaminopimeloyl-D-alanyl-D-alanine  (cytosol)
   Genes: WP_090697679.1

71. Phospho-N-acetylmuramoyl-pentapeptide-transferase (meso-2,6-diaminopimelate), EC 2.7.8.13
   Undecaprenyl phosphate + UDP-N-acetylmuramoyl-L-alanyl-D-glutamyl-meso-2,6-diaminopimeloyl-D-alanyl-D-alanine -> Undecaprenyl-diphospho-N-acetylmuramoyl-L-alanyl-D-glutamyl-meso-2,6-diaminopimeloyl-D-alanyl-D-alanine + UMP  (cytosol)
   Genes: WP_090697681.1

72. UDP-N-acetylglucosamine-N-acetylmuramyl-(pentapeptide)pyrophosphoryl-undecaprenol N-acetylglucosamine transferase, EC 2.4.1.227
   UDP-N-acetyl-D-glucosamine + Undecaprenyl-diphospho-N-acetylmuramoyl-L-alanyl-D-glutamyl-meso-2,6-diaminopimeloyl-D-alanyl-D-alanine -> H+ + Undecaprenyl-diphospho-N-acetylmuramoyl-(N-acetylglucosamine)-L-ala-D-glu-meso-2,6-diaminopimeloyl-D-ala-D-ala + UDP  (cytosol)
   Genes: WP_090697739.1

73. Fatty-acid-CoA thioesterase (octanoate)
   H2O + Octanoyl-CoA (n-C8:0CoA) -> Coenzyme A + H+ + Octanoate (n-C8:0)  (cytosol)

74. Fatty-acid-CoA ligase (dodecanoate transport via vectoral Co-A coupling)
   ATP [cytosol] + Coenzyme A [cytosol] + Dodecanoate (n-C12:0) [periplasm] + H+ [periplasm] -> AMP [cytosol] + Dodecanoyl-CoA (n-C12:0CoA) [cytosol] + H+ [cytosol] + Diphosphate [cytosol]
   Genes: WP_090698156.1

75. Fatty-acid-CoA ligase (tetradecanoate transport via vectoral Co-A coupling)
   ATP [cytosol] + Coenzyme A [cytosol] + H+ [periplasm] + Tetradecanoate (n-C14:0) [periplasm] -> AMP [cytosol] + H+ [cytosol] + Diphosphate [cytosol] + Tetradecanoyl-CoA (n-C14:0CoA) [cytosol]
   Genes: WP_090698156.1

76. Fatty-acid-CoA thioesterase (tetradecanoate), EC 3.1.2.2
   H2O + Tetradecanoyl-CoA (n-C14:0CoA) -> Coenzyme A + H+ + Tetradecanoate (n-C14:0)  (cytosol)
   Genes: WP_090701736.1

77. Fatty-acid-CoA ligase (tetradecenoate transport via vectoral Co-A coupling)
   ATP [cytosol] + Coenzyme A [cytosol] + H+ [periplasm] + Tetradecenoate (n-C14:1) [periplasm] -> AMP [cytosol] + H+ [cytosol] + Diphosphate [cytosol] + Tetradecenoyl-CoA (n-C14:1CoA) [cytosol]
   Genes: WP_090698156.1

78. Fatty-acid-CoA ligase (hexadecanoate transport via vectoral Co-A coupling)
   ATP [cytosol] + Coenzyme A [cytosol] + H+ [periplasm] + Hexadecanoate (n-C16:0) [periplasm] -> AMP [cytosol] + H+ [cytosol] + Palmitoyl-CoA (n-C16:0CoA) [cytosol] + Diphosphate [cytosol]
   Genes: WP_090698156.1

79. Fatty-acid-CoA thioesterase (hexadecanoate), EC 3.1.2.22
   H2O + Palmitoyl-CoA (n-C16:0CoA) -> Coenzyme A + H+ + Hexadecanoate (n-C16:0)  (cytosol)
   Genes: WP_090701736.1

80. Fatty-acid-CoA ligase (hexadecenoate transport via vectoral Co-A coupling)
   ATP [cytosol] + Coenzyme A [cytosol] + H+ [periplasm] + Hexadecenoate (n-C16:1) [periplasm] -> AMP [cytosol] + H+ [cytosol] + Hexadecenoyl-CoA (n-C16:1CoA) [cytosol] + Diphosphate [cytosol]
   Genes: WP_090698156.1

81. Fatty-acid-CoA thioesterase (hexadecenoate)
   H2O + Hexadecenoyl-CoA (n-C16:1CoA) -> Coenzyme A + H+ + Hexadecenoate (n-C16:1)  (cytosol)
   Genes: WP_090701736.1

82. Fatty-acid-CoA ligase (octadecanoate transport via vectoral Co-A coupling)
   ATP [cytosol] + Coenzyme A [cytosol] + H+ [periplasm] + Octadecanoate (n-C18:0) [periplasm] -> AMP [cytosol] + H+ [cytosol] + Diphosphate [cytosol] + Stearoyl-CoA (n-C18:0CoA) [cytosol]
   Genes: WP_090698156.1

83. Fatty-acid-CoA ligase (octadecenoate transport via vectoral Co-A coupling)
   ATP [cytosol] + Coenzyme A [cytosol] + H+ [periplasm] + Octadecenoate (n-C18:1) [periplasm] -> AMP [cytosol] + H+ [cytosol] + Octadecenoyl-CoA (n-C18:1CoA) [cytosol] + Diphosphate [cytosol]
   Genes: WP_090698156.1

84. Fatty-acid-CoA ligase (hexanoate transport via vectoral Co-A coupling)
   ATP [cytosol] + Coenzyme A [cytosol] + H+ [periplasm] + Hexanoate (n-C6:0) [periplasm] -> AMP [cytosol] + H+ [cytosol] + Hexanoyl-CoA (n-C6:0CoA) [cytosol] + Diphosphate [cytosol]
   Genes: WP_090698156.1

85. Glucosamine-1-phosphate N-acetyltransferase, EC 2.3.1.157
   Acetyl-CoA + D-Glucosamine 1-phosphate -> N-Acetyl-D-glucosamine 1-phosphate + Coenzyme A + H+  (cytosol)
   Genes: WP_090696316.1 or WP_090697164.1

86. UDP-N-acetylglucosamine diphosphorylase, EC 2.7.7.23
   N-Acetyl-D-glucosamine 1-phosphate + H+ + UTP -> Diphosphate + UDP-N-acetyl-D-glucosamine  (cytosol)
   Genes: WP_090696316.1 or WP_090697164.1

87. UDP-N-acetylglucosamine 1-carboxyvinyltransferase, EC 2.5.1.7
   Phosphoenolpyruvate + UDP-N-acetyl-D-glucosamine -> Phosphate + UDP-N-acetyl-3-O-(1-carboxyvinyl)-D-glucosamine  (cytosol)
   Genes: WP_090698847.1

88. UDP-N-acetylenolpyruvoylglucosamine reductase, EC 1.3.1.98
   H+ + Nicotinamide adenine dinucleotide phosphate - reduced + UDP-N-acetyl-3-O-(1-carboxyvinyl)-D-glucosamine -> Nicotinamide adenine dinucleotide phosphate + UDP-N-acetylmuramate  (cytosol)
   Genes: WP_090697740.1

89. UDP-N-acetylmuramoyl-L-alanine synthetase, EC 6.3.2.8
   L-Alanine + ATP + UDP-N-acetylmuramate -> ADP + H+ + Phosphate + UDP-N-acetylmuramoyl-L-alanine  (cytosol)
   Genes: WP_090697686.1

90. UDP-N-acetylmuramoyl-L-alanyl-D-glutamate synthetase, EC 6.3.2.9
   ATP + D-Glutamate + UDP-N-acetylmuramoyl-L-alanine -> ADP + H+ + Phosphate + UDP-N-acetylmuramoyl-L-alanyl-D-glutamate  (cytosol)
   Genes: WP_090697683.1

91. UDP-N-acetylmuramoyl-L-alanyl-D-glutamyl-meso-2,6-diaminopimelate synthetase, EC 6.3.2.13
   Meso-2,6-Diaminoheptanedioate + ATP + UDP-N-acetylmuramoyl-L-alanyl-D-glutamate -> ADP + H+ + Phosphate + UDP-N-acetylmuramoyl-L-alanyl-D-gamma-glutamyl-meso-2,6-diaminopimelate  (cytosol)
   Genes: WP_090697676.1

92. Alpha-D-glucose cytidylyltransferase, EC 2.7.7.33
   CTP + D-Glucose 1-phosphate + H+ <-> Diphosphate + CDP-glucose  (cytosol)

93. CDP glucose 4 6 dehydratase, EC 4.2.1.45
   CDP-glucose -> H2O + CDP-4-dehydro-6-deoxy-D-glucose  (cytosol)

94. CDP 4 dehydro 6 deoxyglucose reductase
   H+ + Nicotinamide adenine dinucleotide - reduced + CDP-4-dehydro-6-deoxy-D-glucose -> H2O + Nicotinamide adenine dinucleotide + CDP-4-dehydro-3-6-dideoxy-D-glucose  (cytosol)

95. CDP abequose synthase
   H+ + Nicotinamide adenine dinucleotide - reduced + CDP-4-dehydro-3-6-dideoxy-D-glucose -> Nicotinamide adenine dinucleotide + CDP-abequose  (cytosol)

96. Glucose-1-phosphate thymidylyltransferase, EC 2.7.7.24
   DTTP + D-Glucose 1-phosphate + H+ -> DTDPglucose + Diphosphate  (cytosol)
   Genes: WP_090699472.1 or WP_090700002.1

97. DTDPglucose 4,6-dehydratase, EC 4.2.1.46
   DTDPglucose -> DTDP-4-dehydro-6-deoxy-D-glucose + H2O  (cytosol)
   Genes: WP_090696963.1 or WP_090699384.1

98. DTDP-4-dehydrorhamnose 3,5-epimerase, EC 5.1.3.13
   DTDP-4-dehydro-6-deoxy-D-glucose -> DTDP-4-dehydro-6-deoxy-L-mannose  (cytosol)
   Genes: WP_090699379.1

99. DTDP-4-dehydrorhamnose reductase, EC 1.1.1.133
   DTDP-4-dehydro-6-deoxy-L-mannose + H+ + Nicotinamide adenine dinucleotide phosphate - reduced -> DTDP-L-rhamnose + Nicotinamide adenine dinucleotide phosphate  (cytosol)
   Genes: WP_090696962.1

100. UTP-glucose-1-phosphate uridylyltransferase (irreversible), EC 2.7.7.9
   D-Glucose 1-phosphate + H+ + UTP -> Diphosphate + UDPglucose  (cytosol)

101. UDPglucose 6-dehydrogenase, EC 1.1.1.22
   H2O + 2 Nicotinamide adenine dinucleotide + UDPglucose -> 3 H+ + 2 Nicotinamide adenine dinucleotide - reduced + UDP-D-glucuronate  (cytosol)
   Genes: WP_090701334.1

102. Glutamine-fructose-6-phosphate transaminase, EC 2.6.1.16
   D-Fructose 6-phosphate + L-Glutamine -> D-Glucosamine 6-phosphate + L-Glutamate  (cytosol)
   Genes: WP_090696314.1

103. Phosphoglucosamine mutase, EC 5.4.2.10
   D-Glucosamine 1-phosphate <-> D-Glucosamine 6-phosphate  (cytosol)
   Genes: WP_090700570.1

104. Mannose-1-phosphate guanylyltransferase (GDP), EC 2.7.7.22
   GDP + H+ + D-Mannose 1-phosphate -> GDP-D-mannose + Phosphate  (cytosol)
   Genes: WP_090697849.1 or WP_090698037.1

105. GDP-mannose mannosyl hydrolase
   GDP-D-mannose + H2O -> GDP + H+ + D-Mannose  (cytosol)

106. Murein D,D-carboxypeptidase (murein5px4p) (periplasm), EC 3.4.16.4
   H2O + Two disacharide linked murein units, pentapeptide crosslinked tetrapeptide (A2pm->D-ala) (middle of chain) -> D-Alanine + Two disacharide linked murein units, tetrapeptide corsslinked tetrapeptide (A2pm->D-ala) (middle of chain)  (extracellular space)
   Genes: WP_090697504.1

107. Murein D,D-carboxypeptidase (murein5px4px4p) (periplasm), EC 3.4.16.4
   H2O + Three disacharide linked murein units (pentapeptide crosslinked tetrapeptide (A2pm->D-ala) tetrapeptide corsslinked tetrapeptide (A2pm->D-ala)) (middle of chain) -> D-Alanine + Three disacharide linked murein units (tetrapeptide crosslinked tetrapeptide (A2pm->D-ala) & tetrapeptide corsslinked tetrapeptide (A2pm->D-ala)) (middle of chain)  (extracellular space)
   Genes: WP_090697504.1

108. Murein D,D-carboxypeptidase (murein5p5p) (periplasm), EC 3.4.16.4
   H2O + Two linked disacharide pentapeptide murein units (uncrosslinked, middle of chain) -> D-Alanine + Two linked disacharide pentapeptide and tetrapeptide murein units (uncrosslinked, middle of chain)  (extracellular space)
   Genes: WP_090697504.1

109. Murein D,D-carboxypeptidase (murein5p4p) (periplasm), EC 3.4.16.4
   H2O + Two linked disacharide pentapeptide and tetrapeptide murein units (uncrosslinked, middle of chain) -> D-Alanine + Two linked disacharide tetrapeptide murein units (uncrosslinked, middle of chain)  (extracellular space)
   Genes: WP_090697504.1

110. Murein D,D-carboxypeptidase (murein5p3p) (periplasm), EC 3.4.16.4
   H2O + Two linked disacharide pentapeptide and tripeptide murein units (uncrosslinked, middle of chain) -> D-Alanine + Two linked disacharide tetrapeptide and tripeptide murein units (uncrosslinked, middle of chain)  (extracellular space)
   Genes: WP_090697504.1

111. Myo-inositol 1-phosphatase, EC 3.1.3.25
   H2O + 1D-myo-Inositol 1-phosphate -> Myo-Inositol + Phosphate  (cytosol)
   Genes: WP_090700008.1 or WP_090700920.1

112. O-antigen Acetyl-Transferase
   Acetyl-CoA + Undecaprenyl diphosphate galactose-rhamnose-mannose-abequose -> Coenzyme A + Undecaprenyl diphosphate galactose-rhamnose-mannose-abequose-acetyl  (cytosol)

113. Undecaprenyl-diphosphatase
   H2O + Undecaprenyl diphosphate -> H+ + Phosphate + Undecaprenyl phosphate  (cytosol)
   Genes: WP_090696389.1

Genes: WP_090696274.1, WP_090702728.1, WP_090702724.1, WP_090702733.1, WP_090696694.1, WP_090702731.1, WP_090697688.1, WP_090702011.1, WP_090701736.1, WP_090698156.1, WP_090696316.1, WP_090697164.1, WP_090699472.1, WP_090700002.1, WP_090696314.1, WP_090697849.1, WP_090698037.1, WP_090697504.1, WP_090700008.1, WP_090700920.1, WP_090697681.1, WP_090700570.1, WP_090699379.1, WP_090696962.1, WP_090696963.1, WP_090699384.1, WP_090697676.1, WP_090698847.1, WP_090697739.1, WP_090697683.1, WP_090697686.1, WP_090697740.1, WP_090696389.1, WP_090701334.1, WP_090697679.1